Pathway: Glyoxylate and dicarboxylate metabolism - Pantoea sp. At-9b
KEGG pathway pao00630
Organism: Pantoea sp. At-9b (Prokaryotes > Bacteria > Enterobacteria > Pantoea)
Genes are placed on KEGG's reference pathway by orthology. The organism may not use every step.
Class: Metabolism > Carbohydrate metabolism

Glyoxylate cycle (module M00012, complete in this genome):
Step 1: Acetyl-CoA + Oxaloacetate <=> Citrate. Citrate + CoA <=> Acetyl-CoA + H2O + Oxaloacetate (R00351, EC 2.3.3.1). Catalysed by citrate synthase: Pat9b_1110.
Step 2: Citrate <=> cis-Aconitate. Citrate <=> cis-Aconitate + H2O (R01325, EC 4.2.1.3). Catalysed by aconitate hydratase 2 / 2-methylisocitrate dehydratase: Pat9b_0693; aconitate hydratase A / 2-methylisocitrate dehydratase: Pat9b_2074.
Step 3: cis-Aconitate <=> Isocitrate. Isocitrate <=> cis-Aconitate + H2O (R01900, EC 4.2.1.3). Catalysed by aconitate hydratase 2 / 2-methylisocitrate dehydratase: Pat9b_0693; aconitate hydratase A / 2-methylisocitrate dehydratase: Pat9b_2074.
Step 4: Isocitrate => Glyoxylate. Isocitrate <=> Succinate + Glyoxylate (R00479, EC 4.1.3.1). Catalysed by isocitrate/methylisocitrate lyase: Pat9b_0229.
Step 5: Acetyl-CoA + Glyoxylate <=> (S)-Malate. (S)-Malate + CoA <=> Acetyl-CoA + H2O + Glyoxylate (R00472, EC 2.3.3.9). Catalysed by malate synthase: Pat9b_0228.
Step 6: (S)-Malate <=> Oxaloacetate. (S)-Malate + NAD+ <=> Oxaloacetate + NADH + H+ (R00342, EC 1.1.1.37). Catalysed by malate dehydrogenase: Pat9b_3569.

Further reactions:
2-Phosphoglycolate => Glycolate. 2-Phosphoglycolate + H2O <=> Glycolate + Orthophosphate (R01334, EC 3.1.3.18). Catalysed by phosphoglycolate phosphatase: Pat9b_3684.
Hydrogen peroxide => Oxygen. 2 Hydrogen peroxide <=> Oxygen + 2 H2O (R00009, EC 1.11.1.6). Catalysed by catalase: Pat9b_4319, Pat9b_5031.
Glycine => L-Serine. 5,10-Methylenetetrahydrofolate + Glycine + H2O <=> Tetrahydrofolate + L-Serine (R00945, EC 2.1.2.1). Catalysed by glycine hydroxymethyltransferase: Pat9b_2954, Pat9b_4676.
Hydroxypyruvate => D-Glycerate. D-Glycerate + NAD+ <=> Hydroxypyruvate + NADH + H+ (R01388, EC 1.1.1.29, 1.1.1.81). Catalysed by glycerate dehydrogenase: Pat9b_5236; glyoxylate/hydroxypyruvate/2-ketogluconate reductase: Pat9b_0021; glyoxylate/hydroxypyruvate reductase: Pat9b_1558, Pat9b_2478.
Hydroxypyruvate => D-Glycerate. D-Glycerate + NADP+ <=> Hydroxypyruvate + NADPH + H+ (R01392, EC 1.1.1.79, 1.1.1.81). Catalysed by glyoxylate/hydroxypyruvate/2-ketogluconate reductase: Pat9b_0021; glyoxylate/hydroxypyruvate reductase: Pat9b_1558, Pat9b_2478.
Glycine => Ammonia. Glycine + Tetrahydrofolate + NAD+ <=> 5,10-Methylenetetrahydrofolate + Ammonia + CO2 + NADH + H+ (R01221, EC 1.4.1.27). Catalysed by glycine cleavage system P protein (glycine dehydrogenase): Pat9b_3183; dihydrolipoyl dehydrogenase: Pat9b_0690; glycine cleavage system T protein (aminomethyltransferase): Pat9b_3185; glycine cleavage system H protein: Pat9b_3184.
Formate <=> CO2. Formate + NAD+ <=> H+ + CO2 + NADH (R00519, EC 1.17.1.9). Catalysed by formate dehydrogenase major subunit: Pat9b_0074, Pat9b_0075; formate dehydrogenase iron-sulfur subunit: Pat9b_0073; formate dehydrogenase subunit gamma: Pat9b_0072.
Glycolaldehyde <=> Glycolate. Glycolaldehyde + NAD+ + H2O <=> Glycolate + NADH + H+ (R01333, EC 1.2.1.21). Catalysed by lactaldehyde dehydrogenase / glycolaldehyde dehydrogenase: Pat9b_1992.
Glycolate <=> Glyoxylate. Glycolate + NADP+ <=> Glyoxylate + NADPH + H+ (R00465, EC 1.1.1.79). Catalysed by glyoxylate/hydroxypyruvate/2-ketogluconate reductase: Pat9b_0021; glyoxylate/hydroxypyruvate reductase: Pat9b_1558, Pat9b_2478.
Glycolate <=> Glyoxylate. Glycolate + NAD+ <=> Glyoxylate + NADH + H+ (R00717, EC 1.1.1.29). Catalysed by glycerate dehydrogenase: Pat9b_5236.
L-Glutamate => L-Glutamine. ATP + L-Glutamate + Ammonia <=> ADP + Orthophosphate + L-Glutamine (R00253, EC 6.3.1.2). Catalysed by glutamine synthetase: Pat9b_1574, Pat9b_3941, Pat9b_4521.
Hydroxypyruvate <=> 2-Hydroxy-3-oxopropanoate (R01394, EC 5.3.1.22). Catalysed by hydroxypyruvate isomerase: Pat9b_0382, Pat9b_4213.
D-Glycerate <=> 2-Hydroxy-3-oxopropanoate. D-Glycerate + NAD+ <=> 2-Hydroxy-3-oxopropanoate + NADH + H+ (R01745, EC 1.1.1.60). Catalysed by 2-hydroxy-3-oxopropionate reductase: Pat9b_3099.
D-Glycerate <=> 2-Hydroxy-3-oxopropanoate. D-Glycerate + NADP+ <=> 2-Hydroxy-3-oxopropanoate + NADPH + H+ (R01747, EC 1.1.1.60). Catalysed by 2-hydroxy-3-oxopropionate reductase: Pat9b_3099.
D-Glycerate => 2-Phospho-D-glycerate. D-Glycerate + ATP <=> 2-Phospho-D-glycerate + ADP (R08572, EC 2.7.1.165). Catalysed by glycerate 2-kinase: Pat9b_3098; glycerate 2-kinase: Pat9b_4595.
Acetate => Acetyl-CoA. ATP + Acetate + CoA <=> AMP + Diphosphate + Acetyl-CoA (R00235, EC 6.2.1.1). Catalysed by acetyl-CoA synthetase: Pat9b_0328.
(R,R)-Tartaric acid <=> Oxaloacetate. (R,R)-Tartaric acid <=> Oxaloacetate + H2O (R00339, EC 4.2.1.32). Catalysed by L(+)-tartrate dehydratase alpha subunit: Pat9b_4590; L(+)-tartrate dehydratase beta subunit: Pat9b_4589.
4-Hydroxy-2-oxoglutarate <=> Pyruvate + Glyoxylate (R00470, EC 4.1.3.42). Catalysed by 2-dehydro-3-deoxyphosphogluconate aldolase / (4S)-4-hydroxy-2-oxoglutarate aldolase: Pat9b_2293.
N-Formylderivatives => Formate. N-Formyl-L-glutamate + H2O <=> Formate + L-Glutamate (R00525, EC 3.5.1.68). Catalysed by N-formylglutamate deformylase: Pat9b_1241.
N-Formylderivatives => Formate. 10-Formyltetrahydrofolate + H2O <=> Formate + Tetrahydrofolate (R00944, EC 3.5.1.10). Catalysed by formyltetrahydrofolate deformylase: Pat9b_2187.
meso-Tartaric acid <=> 2-Hydroxy-3-oxosuccinate. meso-Tartaric acid + NAD+ <=> 2-Hydroxy-3-oxosuccinate + NADH + H+ (R02545, EC 1.1.1.93). Catalysed by tartrate dehydrogenase/decarboxylase / D-malate dehydrogenase: Pat9b_0374, Pat9b_4594.
(R,R)-Tartaric acid <=> 2-Hydroxy-3-oxosuccinate. (R,R)-Tartaric acid + NAD+ <=> 2-Hydroxy-3-oxosuccinate + NADH + H+ (R06180, EC 1.1.1.93). Catalysed by tartrate dehydrogenase/decarboxylase / D-malate dehydrogenase: Pat9b_0374, Pat9b_4594.

Modules complete in this genome:
Glyoxylate cycle (M00012)
Glycine cleavage system (M00621)
